Organism: Cannabis sativa subsp. indica

Inferred computationally, by protein orthology, from the curated rice pathway; names of forms and residue numbers follow that pathway's proteins.

Steps, following the curated links (steps without a link are placed after those that make their inputs):

1. Glycine hydroxymethyltransferase II
5,10-methylene-THF + Gly + H2O => L-Ser + THF
Location: cytosol
Where:
  5,10-methylene-THF = (6R)-5,10-methylenetetrahydrofolic acid
  Gly = glycine zwitterion
  L-Ser = L-serine zwitterion
  THF = (6S)-5,6,7,8-tetrahydrofolate(2-)
Follows, from another pathway: dihydrofolate reductase

2. Formate--tetrahydrofolate ligase
THF + ATP + HCOOH => ADP + Pi + 10-formyl-THF
Location: cytosol
Enzyme or catalyst: PK28781.1, formate-tetrahydrofolate ligase activity (EC 6.3.4.3)
Where:
  HCOOH = formate
  10-formyl-THF = 10-formyltetrahydrofolate(2-)
Follows, from another pathway: Glycine hydroxymethyltransferase
Followed by: step 3

3. an N10-formyl-tetrahydrofolate+L-glutamate+ATP->an N10-formyl-tetrahydrofolate+ADP+phosphate
an N10-formyl-tetrahydrofolate + L-Glu + ATP => an N10-formyl-tetrahydrofolate + ADP + Pi
Location: cytosol
Enzyme or catalyst: tetrahydrofolate synthase, tetrahydrofolylpolyglutamate synthase activity (EC 6.3.2.17)
Where:
  L-Glu = L-glutamate(1-)
  tetrahydrofolate synthase = any of PK21788.1, PK06638.1, PK05813.1

4. folylpolyglutamate synthetase
ATP + a tetrahydrofolate polyglutamate + L-Glu => ADP + Pi + a tetrahydrofolate polyglutamate
Location: cytosol
Enzyme or catalyst: tetrahydrofolate synthase, tetrahydrofolylpolyglutamate synthase activity (EC 6.3.2.17)
Follows, from another pathway: Glycine hydroxymethyltransferase; dihydrofolate reductase

5. a 5,10-methylene-tetrahydrofolate+L-glutamate+ATP->a 5,10-methylene-tetrahydrofolate+phosphate+ADP
5,10-methylenetetrahydrofolate(2-) + L-Glu + ATP => 5,10-methylenetetrahydrofolate(2-) + Pi + ADP
Location: cytosol
Enzyme or catalyst: tetrahydrofolate synthase, tetrahydrofolylpolyglutamate synthase activity (EC 6.3.2.17)
Where:
  5,10-methylenetetrahydrofolate(2-) = (6R)-5,10-methylenetetrahydrofolate(2-)
Follows, from another pathway: Glycine hydroxymethyltransferase

Genes (4): PK05813.1, PK06638.1, PK21788.1, PK28781.1

These steps make up the pathway: Folate polyglutamylation I
Plant Reactome R-CSK-1119617; GO: tetrahydrofolylpolyglutamate biosynthetic process (GO:0046901)

Parent pathway: Cofactor biosyntheses